Biosynthesis of various antibiotics - Polycladomyces abyssicola
KEGG pathway pabs00998
Organism: Polycladomyces abyssicola (Prokaryotes > Bacteria > Bacilli > Polycladomyces)
Genes are placed on KEGG's reference pathway by orthology. The organism may not use every step.
Class: Metabolism > Biosynthesis of other secondary metabolites

Reactions
Anthraniloyl-CoA => 2-Methylquinolin-4-ol. Anthraniloyl-CoA + 2 Malonyl-CoA <=> 2-Methylquinolin-4-ol + 3 CO2 + 3 CoA (R12049, EC 2.3.1.-). Catalysed by acyl carrier protein: acpP (JIR001_19400).
Phosphoenolpyruvate <=> 3-Phosphonopyruvate (R00661, EC 5.4.2.9). Catalysed by phosphoenolpyruvate phosphomutase: JIR001_16510.
3-Phosphonopyruvate => Phosphonoacetaldehyde. 3-Phosphonopyruvate <=> Phosphonoacetaldehyde + CO2 (R04053, EC 4.1.1.82). Catalysed by phosphonopyruvate decarboxylase: JIR001_16500.
O-Phospho-L-serine => N-[(2S)-2-Amino-2-carboxyethyl]-L-glutamate. O-Phospho-L-serine + L-Glutamate <=> N-[(2S)-2-Amino-2-carboxyethyl]-L-glutamate + Orthophosphate (R11705, EC 2.5.1.140). Catalysed by N-(2-amino-2-carboxyethyl)-L-glutamate synthase: sbnA (JIR001_05090).
N-[(2S)-2-Amino-2-carboxyethyl]-L-glutamate => L-2,3-Diaminopropanoate. N-[(2S)-2-Amino-2-carboxyethyl]-L-glutamate + NAD+ + H2O <=> 2-Oxoglutarate + L-2,3-Diaminopropanoate + NADH + H+ (R11655, EC 1.5.1.51). Catalysed by N-[(2S)-2-amino-2-carboxyethyl]-L-glutamate dehydrogenase: sbnB (JIR001_05100).
